A KEGG organism pathway
Organism: Janibacter cremeus (Prokaryotes > Bacteria > Actinomycetota > Janibacter)
Genes are placed on KEGG's reference pathway by orthology. The organism may not use every step.

Reaction sequence 1
1. Cob(II)yrinate a,c diamide => Adenosyl cobyrinate a,c diamide. 2 ATP + 2 Cob(II)yrinate a,c diamide + [Reduced NADPH---hemoprotein reductase] <=> 2 Triphosphate + 2 Adenosyl cobyrinate a,c diamide + [Oxidized NADPH---hemoprotein reductase] (R12184, EC 2.5.1.17). Catalysed by cob(I)alamin adenosyltransferase: O9K63_00730; cob(I)alamin adenosyltransferase: cobO (O9K63_01725).
2. Adenosyl cobyrinate a,c diamide => Adenosyl cobyrinate hexaamide. Adenosyl cobyrinate a,c diamide + 4 L-Glutamine + 4 ATP + 4 H2O <=> Adenosyl cobyrinate hexaamide + 4 L-Glutamate + 4 Orthophosphate + 4 ADP (R05225, EC 6.3.5.10). Catalysed by adenosylcobyric acid synthase: O9K63_01820.
3. Adenosyl cobyrinate hexaamide => Adenosyl cobinamide. ATP + Adenosyl cobyrinate hexaamide + (R)-1-Aminopropan-2-ol <=> ADP + Orthophosphate + Adenosyl cobinamide (R07302, EC 6.3.1.10). Catalysed by adenosylcobinamide-phosphate synthase: cbiB (O9K63_01700).
4. Adenosyl cobinamide => Adenosyl cobinamide phosphate. Adenosyl cobinamide + ATP <=> Adenosyl cobinamide phosphate + ADP (R05221, EC 2.7.1.156). Catalysed by adenosylcobinamide kinase / adenosylcobinamide-phosphate guanylyltransferase: O9K63_01705. Alternatively: Adenosyl cobinamide + GTP <=> Adenosyl cobinamide phosphate + GDP (R06558, EC 2.7.1.156). Catalysed by adenosylcobinamide kinase / adenosylcobinamide-phosphate guanylyltransferase: O9K63_01705.
* Alternative to steps 3-4: Adenosyl cobyrinate hexaamide => Adenosyl cobinamide phosphate. Adenosyl cobyrinate hexaamide + D-1-Aminopropan-2-ol O-phosphate + ATP <=> Adenosyl cobinamide phosphate + ADP + Orthophosphate (R06529, EC 6.3.1.10). Catalysed by adenosylcobinamide-phosphate synthase: cbiB.
5. Adenosyl cobinamide phosphate => Adenosine-GDP-cobinamide. Adenosyl cobinamide phosphate + GTP <=> Adenosine-GDP-cobinamide + Diphosphate (R05222, EC 2.7.7.62). Catalysed by adenosylcobinamide kinase / adenosylcobinamide-phosphate guanylyltransferase: O9K63_01705.
6. New starting compound: Dimethylbenzimidazole => N1-(5-Phospho-alpha-D-ribosyl)-5,6-dimethylbenzimidazole. Nicotinate D-ribonucleotide + Dimethylbenzimidazole <=> Nicotinate + N1-(5-Phospho-alpha-D-ribosyl)-5,6-dimethylbenzimidazole + H+ (R04148, EC 2.4.2.21). Catalysed by nicotinate-nucleotide--dimethylbenzimidazole phosphoribosyltransferase: bluB (O9K63_01800).
7. N1-(5-Phospho-alpha-D-ribosyl)-5,6-dimethylbenzimidazole => alpha-Ribazole. N1-(5-Phospho-alpha-D-ribosyl)-5,6-dimethylbenzimidazole + H2O <=> alpha-Ribazole + Orthophosphate (R04594, EC 3.1.3.73). Catalysed by ribonuclease H / adenosylcobalamin/alpha-ribazole phosphatase: O9K63_05945.
8. Adenosine-GDP-cobinamide + alpha-Ribazole => Cobamide coenzyme. Cobamide coenzyme + GMP <=> Adenosine-GDP-cobinamide + alpha-Ribazole (R05223, EC 2.7.8.26). Catalysed by adenosylcobinamide-GDP ribazoletransferase: O9K63_01710.

Reaction sequence 2
1. L-Glutamyl-tRNA(Glu) => (S)-4-Amino-5-oxopentanoate. L-Glutamyl-tRNA(Glu) + NADPH + H+ <=> (S)-4-Amino-5-oxopentanoate + tRNA(Glu) + NADP+ (R04109, EC 1.2.1.70). Catalysed by glutamyl-tRNA reductase: O9K63_08725.
2. (S)-4-Amino-5-oxopentanoate => 5-Aminolevulinate. 5-Aminolevulinate <=> (S)-4-Amino-5-oxopentanoate (R02272, EC 5.4.3.8). Catalysed by glutamate-1-semialdehyde 2,1-aminomutase: hemL (O9K63_08700).
3. 5-Aminolevulinate => Porphobilinogen. 2 5-Aminolevulinate <=> Porphobilinogen + 2 H2O (R00036, EC 4.2.1.24). Catalysed by porphobilinogen synthase: hemB (O9K63_08710).
4. Porphobilinogen => Hydroxymethylbilane. 4 Porphobilinogen + H2O <=> Hydroxymethylbilane + 4 Ammonia (R00084, EC 2.5.1.61). Catalysed by hydroxymethylbilane synthase: hemC (O9K63_08720).
5. Hydroxymethylbilane => Uroporphyrinogen III. Hydroxymethylbilane <=> Uroporphyrinogen III + H2O (R03165, EC 4.2.1.75). Catalysed by uroporphyrinogen-III synthase: O9K63_07325, O9K63_07340; uroporphyrinogen III methyltransferase / synthase: O9K63_08715.
6. Uroporphyrinogen III => Coproporphyrinogen III. Uroporphyrinogen III <=> Coproporphyrinogen III + 4 CO2 (R03197, EC 4.1.1.37). Catalysed by uroporphyrinogen decarboxylase: hemE (O9K63_04090).
7. Coproporphyrinogen III => Coproporphyrin III. Coproporphyrinogen III + 3 Oxygen <=> Coproporphyrin III + 3 Hydrogen peroxide (R04178, EC 1.3.3.15). Catalysed by protoporphyrinogen/coproporphyrinogen III oxidase: hemG (O9K63_04095).
8. Coproporphyrin III => Fe-coproporphyrin III. Fe-coproporphyrin III + 2 H+ <=> Coproporphyrin III + Fe2+ (R11329, EC 4.99.1.9). Catalysed by protoporphyrin/coproporphyrin ferrochelatase: O9K63_03980.
9. Fe-coproporphyrin III => Heme. Fe-coproporphyrin III + 2 Hydrogen peroxide <=> Heme + 2 CO2 + 4 H2O (R11522, EC 1.3.98.5). Catalysed by hydrogen peroxide-dependent heme synthase: O9K63_04100.

Reaction sequence 3
1. Uroporphyrinogen III => Precorrin 2. 2 S-Adenosyl-L-methionine + Uroporphyrinogen III <=> 2 S-Adenosyl-L-homocysteine + Precorrin 2 (R03194, EC 2.1.1.107). Catalysed by uroporphyrin-III C-methyltransferase: cobA (O9K63_01715); uroporphyrinogen III methyltransferase / synthase: O9K63_08715.
2. Precorrin 2 => Precorrin 3A. S-Adenosyl-L-methionine + Precorrin 2 <=> S-Adenosyl-L-homocysteine + Precorrin 3A + H+ (R03948, EC 2.1.1.130). Catalysed by precorrin-2 C20-methyltransferase / precorrin-3B C17-methyltransferase: O9K63_01775.
3. Precorrin 3A => Precorrin 3B. Precorrin 3A + Oxygen + NADH + H+ <=> Precorrin 3B + NAD+ + H2O (R05217, EC 1.14.13.83). Catalysed by precorrin-3B synthase: O9K63_01785.
4. Precorrin 3B => Precorrin 4. S-Adenosyl-L-methionine + Precorrin 3B <=> S-Adenosyl-L-homocysteine + Precorrin 4 (R05180, EC 2.1.1.131). Catalysed by precorrin-2 C20-methyltransferase / precorrin-3B C17-methyltransferase: O9K63_01775.
5. Precorrin 4 => Precorrin 5. S-Adenosyl-L-methionine + Precorrin 4 <=> S-Adenosyl-L-homocysteine + Precorrin 5 (R05181, EC 2.1.1.133). Catalysed by precorrin-4/cobalt-precorrin-4 C11-methyltransferase: cobM (O9K63_01740).
6. Precorrin 5 => Precorrin 6X. Precorrin 6X + Acetate + S-Adenosyl-L-homocysteine <=> Precorrin 5 + S-Adenosyl-L-methionine + H2O (R05219, EC 2.1.1.152). Catalysed by precorrin-6A synthase: cobF (O9K63_01815).
7. Precorrin 6X => Precorrin 6Y. Precorrin 6Y + NADP+ <=> Precorrin 6X + NADPH + H+ (R05150, EC 1.3.1.54). Catalysed by precorrin-6A/cobalt-precorrin-6A reductase: O9K63_01695.
8. Precorrin 6Y => Precorrin 8X. 2 S-Adenosyl-L-methionine + Precorrin 6Y <=> 2 S-Adenosyl-L-homocysteine + Precorrin 8X + CO2 (R05149, EC 2.1.1.132). Catalysed by precorrin-6B C5,15-methyltransferase / cobalt-precorrin-6B C5,C15-methyltransferase: cbiE (O9K63_01735).
9. Precorrin 8X <=> Hydrogenobyrinate (R05177, EC 5.4.99.61). Catalysed by precorrin-8X/cobalt-precorrin-8 methylmutase: O9K63_01780.
10. Hydrogenobyrinate => Hydrogenobyrinate a,c diamide. Hydrogenobyrinate + 2 L-Glutamine + 2 ATP + 2 H2O <=> Hydrogenobyrinate a,c diamide + 2 Orthophosphate + 2 L-Glutamate + 2 ADP (R05224, EC 6.3.5.9). Catalysed by cobyrinic acid a,c-diamide synthase: O9K63_01720.
11. Hydrogenobyrinate a,c diamide => Cob(II)yrinate a,c diamide. Hydrogenobyrinate a,c diamide + Cobalt ion + ATP + H2O <=> Cob(II)yrinate a,c diamide + Orthophosphate + ADP + H+ (R05227, EC 6.6.1.2). Catalysed by cobaltochelatase CobN: cobN (O9K63_01795).

Reaction sequence 4 (genes listed for only part of it)
1. L-Glutamate => L-Glutamyl-tRNA(Glu). tRNA(Glu) + L-Glutamate + ATP <=> L-Glutamyl-tRNA(Glu) + Diphosphate + AMP (R05578, EC 6.1.1.17). Catalysed by glutamyl-tRNA synthetase: gltX (O9K63_01180).
2. L-Glutamyl-tRNA(Glu) => (S)-4-Amino-5-oxopentanoate. Reaction R04109 (O9K63_08725), as in step 1 of reaction sequence 2.
3. (S)-4-Amino-5-oxopentanoate => 5-Aminolevulinate. Reaction R02272 (hemL), as in step 2 of reaction sequence 2.
4. 5-Aminolevulinate => Porphobilinogen. Reaction R00036 (hemB), as in step 3 of reaction sequence 2.
5. Porphobilinogen => Hydroxymethylbilane. Reaction R00084 (hemC), as in step 4 of reaction sequence 2.
6. Hydroxymethylbilane => Uroporphyrinogen III. Reaction R03165 (O9K63_07325, O9K63_07340, O9K63_08715), as in step 5 of reaction sequence 2.
7. Uroporphyrinogen III => Coproporphyrinogen III. Reaction R03197 (hemE), as in step 6 of reaction sequence 2.
8. Coproporphyrinogen III => Protoporphyrinogen IX. Reaction R03220 or R06895. No gene is listed for this step.
9. Protoporphyrinogen IX => Protoporphyrin. Protoporphyrinogen IX + 3 Oxygen <=> Protoporphyrin + 3 Hydrogen peroxide (R03222, EC 1.3.3.4). Catalysed by protoporphyrinogen/coproporphyrinogen III oxidase: hemG.
10. Protoporphyrin => Heme. Protoporphyrin + Fe2+ <=> Heme + 2 H+ (R00310, EC 4.98.1.1). Catalysed by protoporphyrin/coproporphyrin ferrochelatase: O9K63_03980.

Further reactions
* Cobalt-sirohydrochlorin => Cobalt-factor III. Cobalt-sirohydrochlorin + S-Adenosyl-L-methionine <=> Cobalt-factor III + S-Adenosyl-L-homocysteine (R05808, EC 2.1.1.151). Catalysed by precorrin-2 C20-methyltransferase / precorrin-3B C17-methyltransferase: O9K63_01775.
* Cobalt-precorrin 4 => Cobalt-precorrin 5A. Cobalt-precorrin 4 + S-Adenosyl-L-methionine <=> Cobalt-precorrin 5A + S-Adenosyl-L-homocysteine (R05810, EC 2.1.1.271). Catalysed by precorrin-4/cobalt-precorrin-4 C11-methyltransferase: cobM.
* Cobalt-precorrin 6 => Cobalt-dihydro-precorrin 6. Cobalt-precorrin 6 + NADH + H+ <=> Cobalt-dihydro-precorrin 6 + NAD+ (R05812, EC 1.3.1.106). Catalysed by precorrin-6A/cobalt-precorrin-6A reductase: O9K63_01695.
* Cobalt-dihydro-precorrin 6 => Cobalt-precorrin 7. Cobalt-dihydro-precorrin 6 + S-Adenosyl-L-methionine <=> Cobalt-precorrin 7 + S-Adenosyl-L-homocysteine + CO2 (R07774, EC 2.1.1.196). Catalysed by precorrin-6B C5,15-methyltransferase / cobalt-precorrin-6B C5,C15-methyltransferase: cbiE.
* Cobalt-precorrin 7 => Cobalt-precorrin 8. Cobalt-precorrin 7 + S-Adenosyl-L-methionine <=> Cobalt-precorrin 8 + S-Adenosyl-L-homocysteine (R07775, EC 2.1.1.289). Catalysed by precorrin-6B C5,15-methyltransferase / cobalt-precorrin-6B C5,C15-methyltransferase: cbiE.
* Cobalt-precorrin 8 <=> Cobyrinate (R05814, EC 5.4.99.60). Catalysed by precorrin-8X/cobalt-precorrin-8 methylmutase: O9K63_01780.
* Cobyrinate => Cob(II)yrinate a,c diamide. Cobyrinate + 2 L-Glutamine + 2 ATP + 2 H2O <=> Cob(II)yrinate a,c diamide + 2 L-Glutamate + 2 ADP + 2 Orthophosphate (R05815, EC 6.3.5.11). Catalysed by cobyrinic acid a,c-diamide synthase: O9K63_01720.
* Fe-coproporphyrin III => Heme. Fe-coproporphyrin III + 2 S-Adenosyl-L-methionine <=> Heme + 2 CO2 + 2 5'-Deoxyadenosine + 2 L-Methionine (R12002, EC 1.3.98.6). Catalysed by AdoMet-dependent heme synthase: O9K63_13170.
* Cob(I)yrinate a,c diamide => Adenosyl cobyrinate a,c diamide. Cob(I)yrinate a,c diamide + ATP <=> Adenosyl cobyrinate a,c diamide + Triphosphate (R05220, EC 2.5.1.17). Catalysed by cob(I)alamin adenosyltransferase: O9K63_00730; cob(I)alamin adenosyltransferase: cobO.
* Uroporphyrinogen I => Coproporphyrinogen I. Uroporphyrinogen I <=> Coproporphyrinogen I + 4 CO2 (R04972, EC 4.1.1.37). Catalysed by uroporphyrinogen decarboxylase: hemE.
* Protoporphyrin => Magnesium protoporphyrin. ATP + Protoporphyrin + Magnesium cation + H2O <=> ADP + Orthophosphate + Magnesium protoporphyrin + 2 H+ (R03877, EC 6.6.1.1). Catalysed by magnesium chelatase subunit D: O9K63_01730.
* Fe2+ => Fe3+. Oxygen + 4 Fe2+ + 4 H+ <=> 4 Fe3+ + 2 H2O (R00078, EC 1.16.3.1). Catalysed by bacterioferritin: bfr (O9K63_05730); multicopper oxidase: O9K63_02570, O9K63_09080.
* Heme => Heme O. Heme + H2O + trans,trans-Farnesyl diphosphate <=> Heme O + Diphosphate (R07411, EC 2.5.1.141). Catalysed by heme o synthase: O9K63_05105.
* Heme O => Heme A. Heme O + H2O + 2 Acceptor <=> Heme A + 2 Reduced acceptor (R07412, EC 1.17.99.9). Catalysed by heme a synthase: O9K63_05100.
* Cob(I)alamin => Cobamide coenzyme. ATP + Cob(I)alamin <=> Triphosphate + Cobamide coenzyme (R01492, EC 2.5.1.17). Catalysed by cob(I)alamin adenosyltransferase: O9K63_00730; cob(I)alamin adenosyltransferase: cobO.
* Cobinamide => Adenosyl cobinamide. ATP + Cobinamide <=> Triphosphate + Adenosyl cobinamide (R07268, EC 2.5.1.17). Catalysed by cob(I)alamin adenosyltransferase: O9K63_00730; cob(I)alamin adenosyltransferase: cobO.

Compounds on the reference map, across all species
L-Glutamate; Heme; Glycine; L-Threonine; Cobamide coenzyme; 5-Aminolevulinate; Bilirubin; Biliverdin; Cytochrome c; Cob(II)alamin; Siroheme; Cob(I)alamin; Porphobilinogen; Aquacob(III)alamin; Hydroxymethylbilane; Uroporphyrinogen III; Protoporphyrinogen IX; Hemoglobin; Chlorophyllide; Protoporphyrin; Precorrin 2; Uroporphyrin III; 4,5-Dioxopentanoate; Cyanocobalamin; Protochlorophyllide; L-Glutamyl-tRNA(Glu); Transferrin[Fe(II)]2; Dimethylbenzimidazole; Transferrin[Fe(III)]2; (R)-1-Aminopropan-2-ol; Coproporphyrinogen III; Aminoimidazole ribotide; Magnesium protoporphyrin; (S)-4-Amino-5-oxopentanoate; D-1-Aminopropan-2-ol O-phosphate; Magnesium protoporphyrin monomethyl ester; N1-(5-Phospho-alpha-D-ribosyl)-5,6-dimethylbenzimidazole; Chlorophyll a; Chlorophyll b; Uroporphyrinogen I; Uroporphyrin I; Coproporphyrinogen I; Coproporphyrin I; Coproporphyrin III; Precorrin 3A; Cobyrinate; Cobinamide; alpha-Ribazole; Coenzyme F430; Sirohydrochlorin; Apoferritin; Apotransferrin; Oxyhemoglobin; Myoglobin; Cytochrome a; Catalase; Peroxidase; (3Z)-Phycocyanobilin; Bilirubin beta-diglucuronide; L-Urobilinogen; I-Urobilinogen; D-Urobilinogen; L-Urobilin; Urobilin; D-Urobilin; Pheophytin a; Bacteriopheophytin; (3Z)-Phycoerythrobilin; (3Z)-Phytochromobilin; Precorrin 6Y; Precorrin 6X; Hydrogenobyrinate; Precorrin 3B; Precorrin 4; Precorrin 8X; Precorrin 5; Hydrogenobyrinate a,c diamide; Cob(II)yrinate a,c diamide; Cob(I)yrinate a,c diamide; Adenosyl cobyrinate a,c diamide; Adenosyl cobyrinate hexaamide; Adenosyl cobinamide; Adenosyl cobinamide phosphate; Adenosine-GDP-cobinamide; Bacteriochlorophyll a; Bacteriochlorophyll b; Cobalt-sirohydrochlorin; Cobalt-precorrin 4; Cobalt-precorrin 6; Cobalt-dihydro-precorrin 6; Cobalt-precorrin 8; 15,16-Dihydrobiliverdin; 13(1)-Hydroxy-magnesium-protoporphyrin IX 13-monomethyl ester; 13(1)-Oxo-magnesium-protoporphyrin IX 13-monomethyl ester; Divinylprotochlorophyllide; Divinyl chlorophyllide a; Divinylchlorophyll a; Zn-Bacteriochlorophyll a; L-Threonine O-3-phosphate; Fe2+; Fe3+; Heme A; Heme O; Cobalt-precorrin 5A; Cobalt-precorrin 5B; Cobalt-precorrin 7; 7(1)-Hydroxychlorophyllide a; Chlorophyllide b; Cobalt-factor III; Pheophorbide a; Red chlorophyll catabolite; Pyropheophorbide a; Primary fluorescent chlorophyll catabolite; 7(1)-Hydroxychlorophyll a; 3-Vinylbacteriochlorophyllide a; 3-Hydroxyethylbacteriochlorophyllide a; 3-Hydroxyethylchlorophyllide a; Bacteriochlorophyllide a; Bacteriochlorophyllide b; 8-Ethyl-12-methyl-3-vinylbacteriochlorophyllide d; Bacteriochlorophyllide d; Bacteriochlorophyllide c; Bacteriochlorophyll d; Bacteriochlorophyll c; Ferritin; 5-Oxo-delta-bilirubin; Geranylgeranyl bacteriochlorophyllide a; Fe-coproporphyrin III; 8,12-Diethyl-3-vinylbacteriochlorophyllide d; 12-Ethyl-8-propyl-3-vinylbacteriochlorophyllide d; 12-Ethyl-8-isobutyl-3-vinylbacteriochlorophyllide d; 8-Ethyl-12-methylbacteriochlorophyllide d; 8,12-Diethylbacteriochlorophyllide d; 12-Ethyl-8-propylbacteriochlorophyllide d; 12-Ethyl-8-isobutylbacteriochlorophyllide d; Geranylgeranyl bacteriochlorophyllide b; Nickel-sirohydrochlorin; Nickel-sirohydrochlorin a,c-diamide; 15,17(3)-Seco-F430-17(3)-acid; Bacteriochlorophyllide e; Biliverdin-IX-delta; Biliverdin-IX-beta; 5-Hydroxybenzimidazole; 12,18-Didecarboxysiroheme; Dihydro-heme d1; Heme d1; 5-Methoxybenzimidazole; 5-Methoxy-6-methylbenzimidazole

The pathway described above: Porphyrin metabolism - Janibacter cremeus
KEGG pathway jcr00860
Class: Metabolism > Metabolism of cofactors and vitamins

Porphyrins are a group of chemical compounds with the backbone ring structure consisting of four linked pyrrole units. Metal complexes of porphyrins, as well as those of corrinoids with the one-carbon shorter ring structure, play important biological roles. They include iron-containing heme, magnesium-containing chlorophyll, nickel-containing coenzyme F430 and cobalt-containing cobamide (such as vitamin B12 coenzyme) as shown in this map.

Modules complete in this genome
* Cobalamin biosynthesis, cobyrinate a,c-diamide => cobalamin (M00122)
* Heme biosynthesis, bacteria, glutamyl-tRNA => coproporphyrin III => heme (M00926)

Related pathways
* Purine metabolism; Alanine, aspartate and glutamate metabolism; Glycine, serine and threonine metabolism; Riboflavin metabolism
